AGORA2 Bacillus sonorensis L12: Nitrogen metabolism
Organism: Bacillus sonorensis L12
5 reactions and 4 genes.

- NADH + 2 Nitric oxide + 2 O2 → H+ + NAD+ + 2 Nitrate in the cytosol. nitric oxide dioxygenase (EC 1.14.12.17), encoded by 1274524.3.1181_87.peg or 1274524.3.639_87.peg. MetaNetX MNXR3849.
- H+ + NADH + Nitrate → H2O + NAD+ + Nitrite in the cytosol. nitrate reductase NADH (EC 1.7.1.1), encoded by 1274524.3.2940_37.peg.
- H+ + NADPH + Nitrate → H2O + NADP+ + Nitrite in the cytosol. nitrate reductase NADPH (EC 1.7.1.3), encoded by 1274524.3.2940_37.peg. MetaNetX MNXR6576.
- NADPH + 2 Nitric oxide + 2 O2 → H+ + NADP+ + 2 Nitrate in the cytosol. nitric oxide dioxygenase (EC 1.14.12.17), encoded by 1274524.3.1181_87.peg or 1274524.3.639_87.peg. MetaNetX MNXR3850.
- Menaquinol 8 [cytosol] + 2 Nitric oxide [extracellular space] → H2O [extracellular space] + Menaquinone 8 [cytosol] + Nitrous oxide [extracellular space]. Nitric oxide reductase (Menaquinol), encoded by 1274524.3.1145.peg.